Organism: Rattus norvegicus (translated from human by orthology)

Regulation collected from pathway and interaction resources:
Alox5 activates [this gene product] [BioGRID, HPRD, InnateDB, Wang; PMID 26327594, 26396238, 9445303, 19233132]
A6HC66 induces transcription of [this gene product] [ExTRI, GEREDB, TRRUST, DoRothEA confidence D; PMID 18945963, 20194722, 20448047]
Nfkb1 induces transcription of [this gene product] [DoRothEA-A, ENCODE-distal, HTRI, HTRIdb, TRRUST, DoRothEA confidence A; PMID 15625306, 20194722]
A0A0G2JSI8 regulates transcription of [this gene product] [HTRIdb; PMID 20610535]
Cebpb (CCAAT/enhancer-binding protein beta) induces transcription of [this gene product] [HTRI, HTRIdb, DoRothEA confidence D; PMID 12571239]
Cebpd (CCAAT/enhancer-binding protein delta) induces transcription of [this gene product] [DoRothEA-A, HTRI, HTRIdb, RegNetwork, TRED, DoRothEA confidence A; PMID 12571239]
Foxp3 regulates transcription of [this gene product] [HTRIdb; PMID 20554955]
Rela induces transcription of [this gene product] [HOCOMOCO, JASPAR, TRRUST, DoRothEA confidence C; PMID 20194722]

Target: Alox5ap
Identifier: P20291
Protein name: Arachidonate 5-lipoxygenase-activating protein